MapMan bin: Protein homeostasis > ubiquitin-proteasome system > membrane-associated protein degradation > chloroplast-associated protein degradation (CHLORAD)
Species: Solanum lycopersicum
Database: MapMan bin assignment (MapMan store resource 539)
Identifier: 19.2.4.3
Parent bin: Protein homeostasis > ubiquitin-proteasome system > membrane-associated protein degradation
Child terms with annotated genes: Protein homeostasis > ubiquitin-proteasome system > membrane-associated protein degradation > chloroplast-associated protein degradation (CHLORAD) > E3 ubiquitin protein ligase (SP1) (1); Protein homeostasis > ubiquitin-proteasome system > membrane-associated protein degradation > chloroplast-associated protein degradation (CHLORAD) > protein retrotranslocase (SP2) (1)

Protein homeostasis > ubiquitin-proteasome system > membrane-associated protein degradation > chloroplast-associated protein degradation (CHLORAD) > E3 ubiquitin protein ligase (SP1) (1):
Solyc06g084360

Protein homeostasis > ubiquitin-proteasome system > membrane-associated protein degradation > chloroplast-associated protein degradation (CHLORAD) > protein retrotranslocase (SP2) (1):
- LOC101260993 (outer envelope protein 39, chloroplastic)
